Organism: Medicago truncatula
Source: MapMan bin assignment (PLAZA 5.0)

Genes assigned to this bin (1):
- Medtr4g051350

MapMan bin: Protein biosynthesis > organelle machinery > plastidial ribosome > small ribosomal subunit proteome > component psRPS18
Identifier: 17.7.2.2.18
Parent bin: Protein biosynthesis > organelle machinery > plastidial ribosome > small ribosomal subunit proteome
